MapMan bin: RNA processing > pre-mRNA splicing > U2-type-intron-specific major spliceosome > U2 small nuclear ribonucleoprotein particle (snRNP)
Species: Vanilla planifolia
Database: MapMan bin assignment (PLAZA 5.0)
Identifier: 16.2.1.2
Parent bin: RNA processing > pre-mRNA splicing > U2-type-intron-specific major spliceosome
Child terms with annotated genes: RNA processing > pre-mRNA splicing > U2-type-intron-specific major spliceosome > U2 small nuclear ribonucleoprotein particle (snRNP) > protein factor (U2A) (1); RNA processing > pre-mRNA splicing > U2-type-intron-specific major spliceosome > U2 small nuclear ribonucleoprotein particle (snRNP) > U2AF pre-RNA splicing auxiliary factor heterodimer (5); RNA processing > pre-mRNA splicing > U2-type-intron-specific major spliceosome > U2 small nuclear ribonucleoprotein particle (snRNP) > protein factor (U2B) (1); RNA processing > pre-mRNA splicing > U2-type-intron-specific major spliceosome > U2 small nuclear ribonucleoprotein particle (snRNP) > splicing factor 3A complex (5); RNA processing > pre-mRNA splicing > U2-type-intron-specific major spliceosome > U2 small nuclear ribonucleoprotein particle (snRNP) > splicing factor 3B complex (12); RNA processing > pre-mRNA splicing > U2-type-intron-specific major spliceosome > U2 small nuclear ribonucleoprotein particle (snRNP) > pre-mRNA splicing factor (PHF5) (3); RNA processing > pre-mRNA splicing > U2-type-intron-specific major spliceosome > U2 small nuclear ribonucleoprotein particle (snRNP) > pre-mRNA splicing factor (SPF30) (1); RNA processing > pre-mRNA splicing > U2-type-intron-specific major spliceosome > U2 small nuclear ribonucleoprotein particle (snRNP) > pre-mRNA splicing factor (SPF31) (1); RNA processing > pre-mRNA splicing > U2-type-intron-specific major spliceosome > U2 small nuclear ribonucleoprotein particle (snRNP) > pre-mRNA splicing factor (SFPS/DRT111) (1); RNA processing > pre-mRNA splicing > U2-type-intron-specific major spliceosome > U2 small nuclear ribonucleoprotein particle (snRNP) > pre-mRNA splicing factor (SF1) (3)

RNA processing > pre-mRNA splicing > U2-type-intron-specific major spliceosome > U2 small nuclear ribonucleoprotein particle (snRNP) > protein factor (U2A) (1):
- HPP92_001926

RNA processing > pre-mRNA splicing > U2-type-intron-specific major spliceosome > U2 small nuclear ribonucleoprotein particle (snRNP) > U2AF pre-RNA splicing auxiliary factor heterodimer (5):
HPP92_001601, HPP92_014207, HPP92_014208, HPP92_017805, HPP92_026466

RNA processing > pre-mRNA splicing > U2-type-intron-specific major spliceosome > U2 small nuclear ribonucleoprotein particle (snRNP) > protein factor (U2B) (1):
HPP92_009919

RNA processing > pre-mRNA splicing > U2-type-intron-specific major spliceosome > U2 small nuclear ribonucleoprotein particle (snRNP) > splicing factor 3A complex (5):
- HPP92_017214
- HPP92_021551
- HPP92_018926
- HPP92_021541
- HPP92_018935

RNA processing > pre-mRNA splicing > U2-type-intron-specific major spliceosome > U2 small nuclear ribonucleoprotein particle (snRNP) > splicing factor 3B complex (12):
- HPP92_005049
- HPP92_019915
- HPP92_010359
- HPP92_010380
- HPP92_010409
- HPP92_014808
- HPP92_009245
- HPP92_027161
- HPP92_016709
- HPP92_019149
- HPP92_005064
- HPP92_016710

RNA processing > pre-mRNA splicing > U2-type-intron-specific major spliceosome > U2 small nuclear ribonucleoprotein particle (snRNP) > pre-mRNA splicing factor (PHF5) (3):
HPP92_021599, HPP92_024415, HPP92_027121

RNA processing > pre-mRNA splicing > U2-type-intron-specific major spliceosome > U2 small nuclear ribonucleoprotein particle (snRNP) > pre-mRNA splicing factor (SPF30) (1):
- HPP92_002041

RNA processing > pre-mRNA splicing > U2-type-intron-specific major spliceosome > U2 small nuclear ribonucleoprotein particle (snRNP) > pre-mRNA splicing factor (SPF31) (1):
- HPP92_002190

RNA processing > pre-mRNA splicing > U2-type-intron-specific major spliceosome > U2 small nuclear ribonucleoprotein particle (snRNP) > pre-mRNA splicing factor (SFPS/DRT111) (1):
HPP92_019891

RNA processing > pre-mRNA splicing > U2-type-intron-specific major spliceosome > U2 small nuclear ribonucleoprotein particle (snRNP) > pre-mRNA splicing factor (SF1) (3):
- HPP92_013610
- HPP92_001513
- HPP92_011750
